S-adenosylmethioninamine biosynthesis in Alligator mississippiensis

Class: Amine and polyamine biosynthesis. Proteins placed by automatic annotation (unreviewed entries).

Sub-pathway: S-adenosylmethioninamine from S-adenosyl-L-methionine
Step 1 of 1: adenosylmethionine decarboxylase (EC 4.1.1.50). Genes: AMD1 (Y1Q_0017815, A0A151MJL4)
  S-adenosyl-L-methionine + H(+) = S-adenosyl 3-(methylsulfanyl)propylamine + CO2 [RHEA:15981]
